A KEGG organism pathway
Organism: Alysiella crassa (Prokaryotes > Bacteria > Betaproteobacteria > Alysiella)
Projected from a reference pathway through KEGG orthologs, so not all of it need apply to this organism.

## Reaction sequence 1
(1) L-Glutamate => N-Acetyl-L-glutamate. Acetyl-CoA + L-Glutamate <=> CoA + N-Acetyl-L-glutamate (R00259, EC 2.3.1.1). Catalysed by glutamate N-acetyltransferase / amino-acid N-acetyltransferase: argJ (LVJ80_01210); amino-acid N-acetyltransferase: argA (LVJ80_12625).
(2) N-Acetyl-L-glutamate => N-Acetyl-L-glutamate 5-phosphate. ATP + N-Acetyl-L-glutamate <=> ADP + N-Acetyl-L-glutamate 5-phosphate (R02649, EC 2.7.2.8). Catalysed by acetylglutamate kinase: argB (LVJ80_06105).
(3) N-Acetyl-L-glutamate 5-phosphate => N-Acetyl-L-glutamate 5-semialdehyde. N-Acetyl-L-glutamate 5-semialdehyde + Orthophosphate + NADP+ <=> N-Acetyl-L-glutamate 5-phosphate + NADPH + H+ (R03443, EC 1.2.1.38). Catalysed by N-acetyl-gamma-glutamyl-phosphate reductase: argC (LVJ80_06315).
(4) N-Acetyl-L-glutamate 5-semialdehyde => N-Acetylornithine. N-Acetylornithine + 2-Oxoglutarate <=> N-Acetyl-L-glutamate 5-semialdehyde + L-Glutamate (R02283, EC 2.6.1.11). Catalysed by acetylornithine/N-succinyldiaminopimelate aminotransferase: LVJ80_10565.
(5) N-Acetylornithine <=> L-Ornithine. N-Acetylornithine + L-Glutamate <=> L-Ornithine + N-Acetyl-L-glutamate (R02282, EC 2.3.1.35). Catalysed by glutamate N-acetyltransferase / amino-acid N-acetyltransferase: argJ.

## Reaction sequence 2
(1) Carbamoyl phosphate + L-Ornithine => L-Citrulline. Carbamoyl phosphate + L-Ornithine <=> Orthophosphate + L-Citrulline (R01398, EC 2.1.3.3). Catalysed by ornithine carbamoyltransferase: argF (LVJ80_02825).
(2) L-Citrulline + L-Aspartate => N-(L-Arginino)succinate. ATP + L-Citrulline + L-Aspartate <=> AMP + Diphosphate + N-(L-Arginino)succinate (R01954, EC 6.3.4.5). Catalysed by argininosuccinate synthase: argG (LVJ80_08455).
(3) N-(L-Arginino)succinate => L-Arginine + Fumarate. N-(L-Arginino)succinate <=> Fumarate + L-Arginine (R01086, EC 4.3.2.1). Catalysed by argininosuccinate lyase: argH (LVJ80_10935).

## Further reactions
- L-Glutamate <=> Ammonia. L-Glutamate + NADP+ + H2O <=> 2-Oxoglutarate + Ammonia + NADPH + H+ (R00248, EC 1.4.1.4). Catalysed by glutamate dehydrogenase (NADP+): gdhA (LVJ80_13530).

Name of this pathway: Arginine biosynthesis - Alysiella crassa
KEGG pathway acrs00220
Class: Metabolism > Amino acid metabolism

## Modules complete in this genome
- Ornithine biosynthesis, glutamate => ornithine (M00028)
- Arginine biosynthesis, ornithine => arginine (M00844)
